Hydrogen sulfide biosynthesis in Chromobacterium sinusclupearum

Class: Sulfur metabolism. Proteins placed by automatic annotation (unreviewed entries).

Sub-pathway: sulfite from sulfate
Step 1 of 3: sulfate adenylyltransferase (EC 2.7.7.4). Genes: cysN (C2134_13660, A0A2K4MLV2), cysD (C2134_13665, A0A2K4MMS2)
  sulfate + ATP + H(+) = adenosine 5'-phosphosulfate + diphosphate [RHEA:18133]
Step 2 of 3: adenylyl-sulfate kinase (EC 2.7.1.25). Genes: cysC (C2134_18480, A0A2K4MJF6)
  adenosine 5'-phosphosulfate + ATP = 3'-phosphoadenylyl sulfate + ADP + H(+) [RHEA:24152]
